L-isoleucine biosynthesis in Periweissella cryptocerci

Class: Amino-acid biosynthesis. Proteins placed by automatic annotation (unreviewed entries).

Sub-pathway: L-isoleucine from 2-oxobutanoate
Step 4 of 4: branched-chain-amino-acid transaminase (EC 2.6.1.42). Genes: EQG49_08060 (A0A4P6YUN1)
  L-isoleucine + 2-oxoglutarate = (S)-3-methyl-2-oxopentanoate + L-glutamate [RHEA:24801]
  L-leucine + 2-oxoglutarate = 4-methyl-2-oxopentanoate + L-glutamate [RHEA:18321]
  L-valine + 2-oxoglutarate = 3-methyl-2-oxobutanoate + L-glutamate [RHEA:24813]
